A KEGG organism pathway
Organism: Pyrenophora teres (Eukaryotes > Fungi > Ascomycetes > Dothideomycetes)
Derived from the reference map by orthology, which does not show that the pathway is active here.

## Genes
PTT_08441: hypothetical protein [K03231]
PTT_01269: 60S ribosomal export protein NMD3 [K07562]
PTT_04918: hypothetical protein [K07936]
PTT_17390: nucleoprotein TPR [K09291]
PTT_17402: hypothetical protein [K10577]
PTT_01995: hypothetical protein [K12812; EC 5.6.2.7]
PTT_19515: RNA-binding protein 8A [K12876]
PTT_06598: protein mago nashi [K12877]
PTT_08697: THO complex subunit 1 [K12878]
PTT_15436: THO complex subunit 2 [K12879]
PTT_06604: THO complex subunit 3 [K12880]
PTT_00586: THO complex subunit 4 [K12881]
PTT_18799: nuclear cap-binding protein subunit 1 [K12882]
PTT_18794: nuclear cap-binding protein subunit 2 [K12883]
PTT_18129: hypothetical protein [K13025; EC 5.6.2.7]
PTT_19724: serine/arginine repetitive matrix protein 1 [K13171]
PTT_14446: THO complex subunit 5 [K13174]
PTT_18066: hypothetical protein [K14004]
PTT_09472: nuclear RNA export factor [K14284]
PTT_11421: hypothetical protein [K14288]
PTT_10343: hypothetical protein [K14289]
PTT_11145: hypothetical protein [K14290]
PTT_10181: importin subunit beta-1 [K14293]
PTT_15038: partner of Y14 and mago [K14294]
PTT_15249: nuclear pore complex protein Nup98-Nup96 [K14297]
PTT_00913: mRNA export factor [K14298]
PTT_09555: hypothetical protein [K14299]
PTT_10778: nuclear pore complex protein Nup133 [K14300]
PTT_17708: nuclear pore complex protein Nup107 [K14301]
PTT_01528: nuclear pore complex protein Nup62 [K14306]
PTT_19531: nuclear pore complex protein Nup54 [K14308]
PTT_14582: nuclear pore complex protein Nup93 [K14309]
PTT_08592: nuclear pore complex protein Nup205 [K14310]
PTT_16795: nuclear pore complex protein Nup188 [K14311]
PTT_05467: nuclear pore complex protein Nup155 [K14312]
PTT_07874: nucleoporin NDC1 [K14315]
PTT_11964: Ran GTPase-activating protein 1 [K14319]
PTT_16188: histone deacetylase complex subunit SAP18 [K14324]
PTT_18655: RNA-binding protein with serine-rich domain 1 [K14325]
PTT_08860: hypothetical protein [K14326; EC 5.6.2.5, 5.6.2.3]
PTT_02291: regulator of nonsense transcripts 2 [K14327]
PTT_15697: regulator of nonsense transcripts 3 [K14328]
PTT_11044: importin subunit alpha-6/7 [K15042]
PTT_18433: hypothetical protein [K15436]
PTT_02170: exportin-2 (importin alpha re-exporter) [K18423]
PTT_19586: hypothetical protein [K18655; EC 5.6.2.7]
PTT_13601: nucleoporin GLE1 [K18723]
PTT_03759: nucleoporin POM34 [K18724]
PTT_05233: nucleoporin POM152 [K18725]
PTT_10137: transportin-1 [K18752]
PTT_19858: importin-4 [K20221]
PTT_16170: importin-5 [K20222]
PTT_08715: importin-7 [K20223]
PTT_13353: importin-9 [K20224]
PTT_15857: hypothetical protein [K20724]
PTT_10119: protein ELYS [K25129]
PTT_14134: importin-11 [K25201]

This pathway is Nucleocytoplasmic transport - Pyrenophora teres.
KEGG pathway pte03013
Class: Genetic Information Processing > Translation
